# Lipopolysaccharide biosynthesis - Abyssogena phaseoliformis symbiont
KEGG pathway aphf00540
Organism: Abyssogena phaseoliformis symbiont (Prokaryotes > Bacteria > other Gammaproteobacteria > unclassified Gammaproteobacteria)
The steps and any description are KEGG's general ones. This genome's genes are matched to them by orthology.
Class: Metabolism > Glycan biosynthesis and metabolism

KDO2-lipid A biosynthesis, Raetz pathway, LpxL-LpxM type (module M00060, partly present):
(1) UDP-N-acetyl-alpha-D-glucosamine => UDP-3-O-(3-hydroxytetradecanoyl)-N-acetylglucosamine. (3R)-3-Hydroxytetradecanoyl-[acyl-carrier protein] + UDP-N-acetyl-alpha-D-glucosamine <=> Acyl-carrier protein + UDP-3-O-(3-hydroxytetradecanoyl)-N-acetylglucosamine (R04567, EC 2.3.1.129). Catalysed by UDP-N-acetylglucosamine acyltransferase: lpxA (CVPH_0642).
(2) UDP-3-O-(3-hydroxytetradecanoyl)-N-acetylglucosamine => UDP-3-O-(3-hydroxytetradecanoyl)-D-glucosamine. UDP-3-O-(3-hydroxytetradecanoyl)-N-acetylglucosamine + H2O <=> UDP-3-O-(3-hydroxytetradecanoyl)-D-glucosamine + Acetate (R04587, EC 3.5.1.108). Catalysed by UDP-3-O-[3-hydroxymyristoyl] N-acetylglucosamine deacetylase: lpxC (CVPH_0417).
(3) UDP-3-O-(3-hydroxytetradecanoyl)-D-glucosamine => UDP-2,3-bis(3-hydroxytetradecanoyl)glucosamine. UDP-3-O-(3-hydroxytetradecanoyl)-D-glucosamine + (3R)-3-Hydroxytetradecanoyl-[acyl-carrier protein] <=> UDP-2,3-bis(3-hydroxytetradecanoyl)glucosamine + Acyl-carrier protein (R04550, EC 2.3.1.191). Catalysed by UDP-3-O-[3-hydroxymyristoyl] glucosamine N-acyltransferase: lpxD (CVPH_0644).
(4) UDP-2,3-bis(3-hydroxytetradecanoyl)glucosamine => Lipid X. UDP-2,3-bis(3-hydroxytetradecanoyl)glucosamine + H2O <=> UMP + Lipid X (R04549, EC 3.6.1.54). Catalysed by UDP-2,3-diacylglucosamine hydrolase: lpxH (CVPH_1118).
(5) UDP-2,3-bis(3-hydroxytetradecanoyl)glucosamine + Lipid X => Lipid A disaccharide. UDP-2,3-bis(3-hydroxytetradecanoyl)glucosamine + Lipid X <=> UDP + Lipid A disaccharide (R04606, EC 2.4.1.182). Catalysed by lipid-A-disaccharide synthase: lpxB (CVPH_1330).
(6) Lipid A disaccharide => 2,3,2'3'-Tetrakis(3-hydroxytetradecanoyl)-D-glucosaminyl-1,6-beta-D-glucosamine 1,4'-bisphosphate. ATP + Lipid A disaccharide <=> ADP + 2,3,2'3'-Tetrakis(3-hydroxytetradecanoyl)-D-glucosaminyl-1,6-beta-D-glucosamine 1,4'-bisphosphate (R04657, EC 2.7.1.130). Catalysed by tetraacyldisaccharide 4'-kinase: lpxK (CVPH_1038).
(7) 2,3,2'3'-Tetrakis(3-hydroxytetradecanoyl)-D-glucosaminyl-1,6-beta-D-glucosamine 1,4'-bisphosphate => 3-Deoxy-D-manno-octulosonyl-lipid IV(A). 2,3,2'3'-Tetrakis(3-hydroxytetradecanoyl)-D-glucosaminyl-1,6-beta-D-glucosamine 1,4'-bisphosphate + CMP-3-deoxy-D-manno-octulosonate <=> 3-Deoxy-D-manno-octulosonyl-lipid IV(A) + CMP (R04658, EC 2.4.99.12). Catalysed by 3-deoxy-D-manno-octulosonic-acid transferase: kdtA (CVPH_0366).
(8) 3-Deoxy-D-manno-octulosonyl-lipid IV(A) => KDO2-lipid IVA. 3-Deoxy-D-manno-octulosonyl-lipid IV(A) + CMP-3-deoxy-D-manno-octulosonate <=> KDO2-lipid IVA + CMP (R05074, EC 2.4.99.13). Catalysed by 3-deoxy-D-manno-octulosonic-acid transferase: kdtA.
(9) KDO2-lipid IVA => Lauroyl-KDO2-lipid IV(A). Dodecanoyl-[acyl-carrier protein] + KDO2-lipid IVA <=> Lauroyl-KDO2-lipid IV(A) + Acyl-carrier protein (R05146, EC 2.3.1.241). Catalysed by Kdo2-lipid IVA lauroyltransferase/acyltransferase: htrB (CVPH_0231), CVPH_0616.
(10) Lauroyl-KDO2-lipid IV(A) => KDO2-lipid A. Reaction R05075. No gene is listed for this step.

Further reactions:
1-Dephospho-KDO2-lipid A => 1-PEtN-KDO2-lipid A. Phosphatidylethanolamine + 1-Dephospho-KDO2-lipid A <=> Diacylglycerol + 1-PEtN-KDO2-lipid A (R12202, EC 2.7.8.43). Catalysed by lipid A ethanolaminephosphotransferase: eptA (CVPH_1136).
KDO2-lipid A => KDO2-lipid A 1-(2-aminoethyl diphosphate). Phosphatidylethanolamine + KDO2-lipid A <=> Diacylglycerol + KDO2-lipid A 1-(2-aminoethyl diphosphate) (R11555, EC 2.7.8.43). Catalysed by lipid A ethanolaminephosphotransferase: eptA.
KDO2-lipid A 1-(2-aminoethyl diphosphate) => KDO2-lipid A 1,4'-bis(2-aminoethyl diphosphate). Phosphatidylethanolamine + KDO2-lipid A 1-(2-aminoethyl diphosphate) <=> Diacylglycerol + KDO2-lipid A 1,4'-bis(2-aminoethyl diphosphate) (R11557, EC 2.7.8.43). Catalysed by lipid A ethanolaminephosphotransferase: eptA.
D-Arabinose 5-phosphate => 3-Deoxy-D-manno-octulosonate 8-phosphate. 3-Deoxy-D-manno-octulosonate 8-phosphate + Orthophosphate <=> Phosphoenolpyruvate + D-Arabinose 5-phosphate + H2O (R03254, EC 2.5.1.55). Catalysed by 2-dehydro-3-deoxyphosphooctonate aldolase (KDO 8-P synthase): kdsA (CVPH_1022).
3-Deoxy-D-manno-octulosonate 8-phosphate => 3-Deoxy-D-manno-octulosonate. 3-Deoxy-D-manno-octulosonate 8-phosphate + H2O <=> 3-Deoxy-D-manno-octulosonate + Orthophosphate (R03350, EC 3.1.3.45). Catalysed by 3-deoxy-D-manno-octulosonate 8-phosphate phosphatase (KDO 8-P phosphatase): kdsC (CVPH_1510).
3-Deoxy-D-manno-octulosonate => CMP-3-deoxy-D-manno-octulosonate. CTP + 3-Deoxy-D-manno-octulosonate <=> Diphosphate + CMP-3-deoxy-D-manno-octulosonate (R03351, EC 2.7.7.38). Catalysed by 3-deoxy-manno-octulosonate cytidylyltransferase (CMP-KDO synthetase): kdsB (CVPH_1036).
Octadecanoyl-[acyl-carrier protein] + H. pylori KDO2-lipid IVA <=> Stearoyl-KDO2-lipid IVA + Acyl-carrier protein (R12193, EC 2.3.1.-). Catalysed by Kdo2-lipid IVA lauroyltransferase/acyltransferase: htrB, CVPH_0616.
D-Arabinose 5-phosphate <=> D-Ribulose 5-phosphate (R01530, EC 5.3.1.13). Catalysed by arabinose-5-phosphate isomerase: CVPH_1260.
3-Deoxy-D-manno-octulosonyl-lipid IV(A) + CMP-3-deoxy-D-manno-octulosonate <=> Di[3-deoxy-D-manno-octulosonyl]-lipid IV(A) + CMP (R06285, EC 2.4.99.13). Catalysed by 3-deoxy-D-manno-octulosonic-acid transferase: kdtA.

Other genes on the map:
CVPH_1102: O-antigen polymerase [K02847; EC 2.4.99.26]
